Dimethylallyl diphosphate biosynthesis in Pseudonocardia sulfidoxydans NBRC 16205

Class: Isoprenoid biosynthesis. Proteins placed by automatic annotation (unreviewed entries).

Sub-pathway: dimethylallyl diphosphate from (2E)-4-hydroxy-3-methylbutenyl diphosphate
Step 1 of 1: 4-hydroxy-3-methylbut-2-enyl diphosphate reductase (EC 1.17.7.4). Genes: ispH (PSU4_08860, A0A511DAU9), ispH (PSU4_34330, A0A511DI55)
  dimethylallyl diphosphate + 2 oxidized [2Fe-2S]-[ferredoxin] + H2O = (2E)-4-hydroxy-3-methylbut-2-enyl diphosphate + 2 reduced [2Fe-2S]-[ferredoxin] + 2 H(+) [RHEA:24825]
  isopentenyl diphosphate + 2 oxidized [2Fe-2S]-[ferredoxin] + H2O = (2E)-4-hydroxy-3-methylbut-2-enyl diphosphate + 2 reduced [2Fe-2S]-[ferredoxin] + 2 H(+) [RHEA:24488]
